Thiamine diphosphate biosynthesis in Bacillus yapensis

Class: Cofactor biosynthesis. Proteins placed by automatic annotation (unreviewed entries).

Sub-pathway: 4-methyl-5-(2-phosphoethyl)-thiazole from 5-(2-hydroxyethyl)-4-methylthiazole
Step 1 of 1: hydroxyethylthiazole kinase (EC 2.7.1.50). Genes: thiM (EKG37_06745, A0A3S0KMQ2)
  5-(2-hydroxyethyl)-4-methylthiazole + ATP = 4-methyl-5-(2-phosphooxyethyl)-thiazole + ADP + H(+) [RHEA:24212]

Sub-pathway: thiamine phosphate from 4-amino-2-methyl-5-diphosphomethylpyrimidine and 4-methyl-5-(2-phosphoethyl)-thiazole
Step 1 of 1: thiamine phosphate synthase (EC 2.5.1.3). Genes: thiE (EKG37_06750, A0A3S0KM80)
  2-(2-carboxy-4-methylthiazol-5-yl)ethyl phosphate + 4-amino-2-methyl-5-(diphosphooxymethyl)pyrimidine + 2 H(+) = thiamine phosphate + CO2 + diphosphate [RHEA:47848]
  4-methyl-5-(2-phosphooxyethyl)-thiazole + 4-amino-2-methyl-5-(diphosphooxymethyl)pyrimidine + H(+) = thiamine phosphate + diphosphate [RHEA:22328]
  2-[(2R,5Z)-2-carboxy-4-methylthiazol-5(2H)-ylidene]ethyl phosphate + 4-amino-2-methyl-5-(diphosphooxymethyl)pyrimidine + 2 H(+) = thiamine phosphate + CO2 + diphosphate [RHEA:47844]

Not placed at a step:
Member: tRNA uracil 4-sulfurtransferase (EC 2.8.1.4). Genes: thiI (EKG37_14955, A0A431W2D1)
  [ThiI sulfur-carrier protein]-S-sulfanyl-L-cysteine + a uridine in tRNA + 2 reduced [2Fe-2S]-[ferredoxin] + ATP + H(+) = [ThiI sulfur-carrier protein]-L-cysteine + a 4-thiouridine in tRNA + 2 oxidized [2Fe-2S]-[ferredoxin] + AMP + diphosphate [RHEA:24176]
  [ThiS sulfur-carrier protein]-C-terminal Gly-Gly-AMP + S-sulfanyl-L-cysteinyl-[cysteine desulfurase] + AH2 = [ThiS sulfur-carrier protein]-C-terminal-Gly-aminoethanethioate + L-cysteinyl-[cysteine desulfurase] + A + AMP + 2 H(+) [RHEA:43340]
Member: aminopyrimidine aminohydrolase (EC 3.5.99.2). Genes: tenA (EKG37_06715, A0A431WEF7)
  4-amino-5-aminomethyl-2-methylpyrimidine + H2O = 4-amino-5-hydroxymethyl-2-methylpyrimidine + NH4(+) [RHEA:31799]
  thiamine + H2O = 5-(2-hydroxyethyl)-4-methylthiazole + 4-amino-5-hydroxymethyl-2-methylpyrimidine + H(+) [RHEA:17509]
